Pathway: Amino sugar and nucleotide sugar metabolism - Hipposideros armiger (great roundleaf bat)
KEGG pathway hai00520
Organism: Hipposideros armiger (great roundleaf bat) (Eukaryotes > Animals > Mammals > Chiroptera)
Derived from the reference map by orthology, which does not show that the pathway is active here.
Class: Metabolism > Glycan biosynthesis and metabolism

UDP-GlcNAc biosynthesis, eukaryotes, Fru-6P => UDP-GlcNAc (module M00892, complete in this genome)
1) D-Fructose 6-phosphate => D-Glucosamine 6-phosphate. L-Glutamine + D-Fructose 6-phosphate <=> L-Glutamate + D-Glucosamine 6-phosphate (R00768, EC 2.6.1.16). Catalysed by glutamine---fructose-6-phosphate transaminase (isomerizing): GFPT1 (109385416), GFPT2 (109392785).
2) D-Glucosamine 6-phosphate => N-Acetyl-D-glucosamine 6-phosphate. Acetyl-CoA + D-Glucosamine 6-phosphate <=> CoA + N-Acetyl-D-glucosamine 6-phosphate (R02058, EC 2.3.1.4). Catalysed by glucosamine-phosphate N-acetyltransferase: GNPNAT1 (109384277).
3) N-Acetyl-D-glucosamine 6-phosphate <=> N-Acetyl-alpha-D-glucosamine 1-phosphate (R08193, EC 5.4.2.3). Catalysed by phosphoacetylglucosamine mutase: PGM3 (109388082).
4) N-Acetyl-alpha-D-glucosamine 1-phosphate => UDP-N-acetyl-alpha-D-glucosamine. UTP + N-Acetyl-alpha-D-glucosamine 1-phosphate <=> Diphosphate + UDP-N-acetyl-alpha-D-glucosamine (R00416, EC 2.7.7.23). Catalysed by UDP-N-acetylglucosamine/UDP-N-acetylgalactosamine diphosphorylase: UAP1L1 (109381791), UAP1 (109392308).

UDP-Glc biosynthesis, Glc => UDP-Glc (module M00549, complete in this genome)
1) alpha-D-Glucose => alpha-D-Glucose 6-phosphate. ATP + alpha-D-Glucose <=> ADP + alpha-D-Glucose 6-phosphate (R01786, EC 2.7.1.1, 2.7.1.2). Catalysed by hexokinase: HK2 (109371220), HKDC1 (109372136), HK1 (109372148), HK3 (109389785); glucokinase: GCK (109373004).
2) alpha-D-Glucose 6-phosphate <=> D-Glucose 1-phosphate. D-Glucose 1-phosphate <=> alpha-D-Glucose 6-phosphate (R00959, EC 5.4.2.2). Catalysed by phosphoglucomutase: PGM1 (109373933); phosphoglucomutase / phosphopentomutase: PGM2 (109379447).
3) D-Glucose 1-phosphate <=> UDP-glucose. UTP + D-Glucose 1-phosphate <=> Diphosphate + UDP-glucose (R00289, EC 2.7.7.9). Catalysed by UTP--glucose-1-phosphate uridylyltransferase: UGP2 (109379033).

GDP-Man biosynthesis, Man => GDP-Man (module M01015, complete in this genome)
1) D-Mannose => D-Mannose 6-phosphate. ATP + D-Mannose <=> ADP + D-Mannose 6-phosphate (R01326, EC 2.7.1.1). Catalysed by hexokinase: HK2, HKDC1, HK1, HK3.
2) D-Mannose 6-phosphate <=> D-Mannose 1-phosphate (R01818, EC 5.4.2.8). Catalysed by phosphomannomutase: PMM1 (109392259), PMM2 (109395270).
3) D-Mannose 1-phosphate <=> GDP-mannose. GTP + D-Mannose 1-phosphate <=> Diphosphate + GDP-mannose (R00885, EC 2.7.7.13). Catalysed by mannose-1-phosphate guanylyltransferase: GMPPB (109376023), GMPPA (109380581).

UDP-Gal biosynthesis, Gal => UDP-Gal (module M00554, complete in this genome)
1) alpha-D-Galactose => alpha-D-Galactose 1-phosphate. ATP + alpha-D-Galactose <=> ADP + alpha-D-Galactose 1-phosphate (R01092, EC 2.7.1.6). Catalysed by galactokinase: GALK1 (109383737).
2) alpha-D-Galactose 1-phosphate <=> UDP-alpha-D-galactose. UDP-glucose + alpha-D-Galactose 1-phosphate <=> D-Glucose 1-phosphate + UDP-alpha-D-galactose (R00955, EC 2.7.7.12). Catalysed by UDPglucose--hexose-1-phosphate uridylyltransferase: GALT (109371779).

GDP-L-Fuc biosynthesis, L-Fuc => GDP-L-Fuc (module M01001, complete in this genome)
1) L-Fucose => L-Fucose 1-phosphate. ATP + L-Fucose <=> ADP + L-Fucose 1-phosphate (R03161, EC 2.7.1.52). Catalysed by fucokinase: FCSK (109388833).
2) L-Fucose 1-phosphate <=> GDP-L-fucose. GTP + L-Fucose 1-phosphate <=> Diphosphate + GDP-L-fucose (R01951, EC 2.7.7.30). Catalysed by fucose-1-phosphate guanylyltransferase: FPGT (109383506).

UDP-Xyl/L-Ara biosynthesis, UDP-Glc => UDP-Xyl => UDP-L-Ala (module M00997, partly present)
1) UDP-glucose => UDP-glucuronate. UDP-glucose + H2O + 2 NAD+ <=> UDP-glucuronate + 2 NADH + 2 H+ (R00286, EC 1.1.1.22). Catalysed by UDPglucose 6-dehydrogenase: UGDH (109381796).
2) UDP-glucuronate => UDP-D-xylose. UDP-glucuronate <=> UDP-D-xylose + CO2 (R01384, EC 4.1.1.35). Catalysed by UDP-glucuronate decarboxylase: UXS1 (109374102).
3) UDP-D-xylose <=> UDP-L-arabinose. Reaction R01473. No gene is listed for this step.

Further reactions
- N-Acetyl-alpha-D-galactosamine 1-phosphate <=> UDP-N-acetyl-D-galactosamine. UTP + N-Acetyl-alpha-D-galactosamine 1-phosphate <=> Diphosphate + UDP-N-acetyl-D-galactosamine (R10183, EC 2.7.7.83). Catalysed by UDP-N-acetylglucosamine/UDP-N-acetylgalactosamine diphosphorylase: UAP1L1, UAP1.
- N-Acetyl-D-glucosamine => N-Acetyl-D-glucosamine 6-phosphate. ATP + N-Acetyl-D-glucosamine <=> ADP + N-Acetyl-D-glucosamine 6-phosphate (R01201, EC 2.7.1.59). Catalysed by N-acetylglucosamine kinase: NAGK (109385422).
- D-Fructose 6-phosphate <=> D-Mannose 6-phosphate. D-Mannose 6-phosphate <=> D-Fructose 6-phosphate (R00772, EC 5.3.1.8). Catalysed by mannose-6-phosphate isomerase: MPI (109396276).
- UDP-glucose <=> UDP-alpha-D-galactose (R00291, EC 5.1.3.2). Catalysed by UDP-glucose 4-epimerase: GALE (109386761).
- D-Glucosamine 6-phosphate => D-Fructose 6-phosphate. D-Glucosamine 6-phosphate + H2O <=> D-Fructose 6-phosphate + Ammonia (R00765, EC 3.5.99.6). Catalysed by glucosamine-6-phosphate deaminase: GNPDA2 (109374081).
- Chitin => N-Acetyl-D-glucosamine. Chitin + H2O <=> N-Acetyl-D-glucosamine + Chitin (R01206, EC 3.2.1.14). Catalysed by chitinase: CHIA (109371569), 109393017.
- N-Acetyl-D-glucosamine <=> N-Acetyl-D-mannosamine (R01207, EC 5.1.3.8). Catalysed by N-acylglucosamine 2-epimerase: RENBP (109394347).
- N-Acetyl-D-mannosamine => N-Acetyl-D-mannosamine 6-phosphate. ATP + N-Acetyl-D-mannosamine <=> ADP + N-Acetyl-D-mannosamine 6-phosphate (R02705, EC 2.7.1.60). Catalysed by bifunctional UDP-N-acetylglucosamine 2-epimerase / N-acetylmannosamine kinase: GNE (109393773).
- N-Acetyl-D-glucosamine 6-phosphate => D-Glucosamine 6-phosphate. N-Acetyl-D-glucosamine 6-phosphate + H2O <=> D-Glucosamine 6-phosphate + Acetate (R02059, EC 3.5.1.25). Catalysed by N-acetylglucosamine-6-phosphate deacetylase: AMDHD2 (109385918).
- D-Glucosamine => D-Glucosamine 6-phosphate. ATP + D-Glucosamine <=> ADP + D-Glucosamine 6-phosphate (R01961, EC 2.7.1.1). Catalysed by hexokinase: HK2, HKDC1, HK1, HK3.
- Chitin => Chitobiose. Chitin + H2O <=> Chitobiose + Chitin (R02334, EC 3.2.1.14). Catalysed by chitinase: CHIA, 109393017.
- Chitobiose => N-Acetyl-D-glucosamine. Chitobiose + H2O <=> 2 N-Acetyl-D-glucosamine (R00022, EC 3.2.1.52). Catalysed by hexosaminidase: HEXB (109381922), HEXA (109391767).
- alpha-D-Glucose 6-phosphate <=> beta-D-Fructose 6-phosphate (R02740, EC 5.3.1.9). Catalysed by glucose-6-phosphate isomerase: GPI (109389189).
- alpha-D-Glucose 6-phosphate <=> D-Fructose 6-phosphate (R13199, EC 5.3.1.9). Catalysed by glucose-6-phosphate isomerase: GPI.
- D-Fructose => D-Fructose 6-phosphate. ATP + D-Fructose <=> ADP + D-Fructose 6-phosphate (R00760, EC 2.7.1.1). Catalysed by hexokinase: HK2, HKDC1, HK1, HK3.
- N-Acetyl-D-galactosamine => N-Acetyl-alpha-D-galactosamine 1-phosphate. N-Acetyl-D-galactosamine + ATP <=> N-Acetyl-alpha-D-galactosamine 1-phosphate + ADP (R08967, EC 2.7.1.157). Catalysed by N-acetylgalactosamine kinase: GALK2 (109394504).

Modules complete in this genome
- UDP-Glc biosynthesis, Glc => UDP-Glc (M00549)
- UDP-Gal biosynthesis, Gal => UDP-Gal (M00554)
- UDP-GlcNAc biosynthesis, eukaryotes, Fru-6P => UDP-GlcNAc (M00892)
- UDP-GlcNAc biosynthesis, GlcNAc => UDP-GlcNAc (M01003)
- GDP-Man biosynthesis, Man => GDP-Man (M01015)
- GDP-L-Fuc biosynthesis, L-Fuc => GDP-L-Fuc (M01001)
- GDP-Man biosynthesis, Fru-6P => GDP-Man (M01000)
